Hypericibacter-adhaerens (paromita98/RECONSTRUCTION-OF-GENOME-SCALE-METABOLIC-MODEL): CMP-legionaminate biosynthesis I
Organism: Hypericibacter adhaerens
3 reactions and 2 genes.

1. L-glutamine:D-fructose-6-phosphate isomerase (deaminating), EC 2.6.1.16, 5.3.1.19
   L-Glutamine + D-fructose-6-phosphate ⇌ L-Glutamate + D-Glucosamine phosphate  (cytosol)
   Genes: NZ_CP042582_1_4080078_4078261
   KEGG R00768; MetaNetX MNXR106675

2. L-glutamine:D-fructose-6-phosphate isomerase (deaminating), EC 2.6.1.16, 5.3.1.19
   L-Glutamine + 6-O-phosphonato-beta-D-fructofuranose ⇌ L-Glutamate + D-Glucosamine phosphate  (cytosol)
   Genes: NZ_CP042582_1_4080078_4078261

3. D-Glucosamine 1-phosphate 1,6-phosphomutase, EC 5.4.2.10
   D-Glucosamine1-phosphate ⇌ D-Glucosamine phosphate  (cytosol)
   Genes: NZ_CP042582_1_4367469_4366132
   KEGG R02060; MetaNetX MNXR102526